L-arginine biosynthesis II (acetyl cycle)

Organism: Medicago truncatula
Source: MtruncatulaCyc table of 20230103 (computationally predicted pathway/genome database)

Steps:
1. acetyl-CoA + L-glutamate => N-acetyl-L-glutamate + coenzyme A + H+ (EC 2.3.1.1; N-ACETYLTRANSFER-RXN)
   enzyme: N-acetylglutamate synthase, encoded by MtrunA17_Chr1g0182411, MtrunA17_Chr5g0401041, MtrunA17_Chr5g0401051
2. N-acetyl-L-glutamate + ATP => N-acetylglutamyl-phosphate + ADP (EC 2.7.2.8; ACETYLGLUTKIN-RXN)
   enzyme: acetylglutamate kinase, encoded by MtrunA17_Chr3g0138721
   follows step 5
3. H+ + N-acetylglutamyl-phosphate + NADPH => N-acetyl-L-glutamate 5-semialdehyde + NADP+ + phosphate (EC 1.2.1.38; N-ACETYLGLUTPREDUCT-RXN)
   enzyme: N-acetylglutamylphosphate reductase, encoded by MtrunA17_Chr1g0149371
4. L-glutamate + N-acetyl-L-glutamate 5-semialdehyde <=> N-acetyl-L-ornithine + 2-oxoglutarate (EC 2.6.1.11; ACETYLORNTRANSAM-RXN)
   enzyme: N-acetylornithine aminotransferase, encoded by MtrunA17_Chr7g0233361, MtrunA17_Chr8g0336171, MtrunA17_Chr8g0336231
5. L-glutamate + N-acetyl-L-ornithine => N-acetyl-L-glutamate + L-ornithine (EC 2.3.1.35; GLUTAMATE-N-ACETYLTRANSFERASE-RXN)
   enzyme: acetylornithine acetyltransferase, encoded by MtrunA17_Chr1g0182411
6. 2 ATP + L-glutamine + hydrogen carbonate + H2O => L-glutamate + carbamoyl phosphate + 2 ADP + phosphate + 2 H+ (EC 6.3.5.5; CARBPSYN-RXN)
   enzyme: carbamoyl phosphate synthetase, encoded by MtrunA17_Chr2g0326031, MtrunA17_Chr3g0129631, MtrunA17_Chr4g0057811
7. L-ornithine + carbamoyl phosphate <=> H+ + L-citrulline + phosphate (EC 2.1.3.3; ORNCARBAMTRANSFER-RXN)
   enzyme: ornithine carbamoyltransferase, encoded by MtrunA17_Chr1g0155401, MtrunA17_Chr3g0141741
   follows step 5
8. L-aspartate + L-citrulline + ATP => H+ + L-arginino-succinate + diphosphate + AMP (EC 6.3.4.5; ARGSUCCINSYN-RXN)
   enzyme: argininosuccinate synthase, encoded by MtrunA17_Chr3g0116191, MtrunA17_Chr3g0116211, MtrunA17_Chr4g0057681, MtrunA17_Chr5g0418151
9. L-arginino-succinate => L-arginine + fumarate (EC 4.3.2.1; ARGSUCCINLYA-RXN)
   enzyme: argininosuccinate lyase, encoded by MtrunA17_Chr3g0132881

Genes (18): MtrunA17_Chr1g0182411, MtrunA17_Chr5g0401041, MtrunA17_Chr5g0401051, MtrunA17_Chr3g0138721, MtrunA17_Chr1g0149371, MtrunA17_Chr7g0233361, MtrunA17_Chr8g0336171, MtrunA17_Chr8g0336231, MtrunA17_Chr2g0326031, MtrunA17_Chr3g0129631, MtrunA17_Chr4g0057811, MtrunA17_Chr1g0155401, MtrunA17_Chr3g0141741, MtrunA17_Chr3g0116191, MtrunA17_Chr3g0116211, MtrunA17_Chr4g0057681, MtrunA17_Chr5g0418151, MtrunA17_Chr3g0132881

Identifier: ARGSYNBSUB-PWY
Pathway class: L-arginine Biosynthesis
Linked pathways: L-glutamate -> L-glutamate Biosynthesis
Evidence in the reference record: computational

Summary (from the reference record of this pathway):
In bacteria, fungi and plants, arginine is synthesized from ornithine. Ornithine can be formed either from the liner pathway (arginine biosynthesis I (via L-ornithine)), or from the cyclic pathway (depicted here). In the linear pathway, acetylornithine deacetylase (NAOD) is required for releasing ornithine from acetylornithine. NAOD activity has not been reported in plants. In the cyclic pathway, acetylornithine:N-acetylglutamate actyltransferase is required for releasing ornithine from acetylornithine. Arabidopsis homologs have been identified for catalyzing each of the steps in arginine biosynthesis. Yet, none has been demonstrated with enzyme activity experimentally.
